NAD(+) biosynthesis in Synergistes jonesii

Class: Cofactor biosynthesis. Proteins placed by automatic annotation (unreviewed entries).

Sub-pathway: deamido-NAD(+) from nicotinate D-ribonucleotide
Step 1 of 1: nicotinate-nucleotide adenylyltransferase (EC 2.7.7.18). Genes: nadD (EH55_03560, A0A073ISX7)
  nicotinate beta-D-ribonucleotide + ATP + H(+) = deamido-NAD(+) + diphosphate [RHEA:22860]

Sub-pathway: NAD(+) from deamido-NAD(+) (ammonia route)
Step 1 of 1: NAD(+) synthase (EC 6.3.1.5). Genes: nadE (EH55_03450, A0A073ISN1)
  deamido-NAD(+) + NH4(+) + ATP = AMP + diphosphate + NAD(+) + H(+) [RHEA:21188]
